Gut microbiome atlas model msp_0249: One carbon pool by folate
Organism: unclassified Ruminococcaceae (metagenomic species pangenome msp_0249)
17 reactions.
The model file names no subsystems; reactions are grouped by the subsystem or pathway that their identifiers have in BiGG, VMH, KEGG or MetaCyc, so a group may be only a fragment of its pathway.

reaction | equation | compartment | EC | gene rule | PMID
rxn00684: 5,6,7,8-Tetrahydrofolate:NAD+ oxidoreductase | NADH + H+ + Dihydrofolate -> NAD + Tetrahydrofolate | cytosol | 1.5.1.3 | - | -
rxn00690: Formate:tetrahydrofolate ligase (ADP-forming) | ATP + Formate + Tetrahydrofolate -> ADP + Phosphate + 10-Formyltetrahydrofolate | cytosol | 3.5.4.9, 6.3.4.3 | - | -
rxn01211: 5,10-Methenyltetrahydrofolate 5-hydrolase(decyclizing) | H2O + 5-10-Methenyltetrahydrofolate <-> H+ + 10-Formyltetrahydrofolate | cytosol | 3.5.4.9, 6.3.4.3 | - | -
rxn06538: 10-Formyltetrahydrofolate:L-methionyl-tRNA N-formyltransferase | 10-Formyltetrahydrofolate + L-Methionyl-tRNA -> H+ + Tetrahydrofolate + N-Formylmethionyl-tRNA | cytosol | 2.1.2.9 | - | -
rxn12649: dihydrofolate reductase | 2 NADP + Tetrahydrofolate -> 2 NADPH + 2 H+ + Folate | cytosol | 1.5.1.3 | - | -
rxn14120: 5,6,7,8-Tetrahydrofolate:NAD+ oxidoreductase | 2 NAD + Tetrahydrofolate <-> 2 NADH + 2 H+ + Folate | cytosol | 1.5.1.3 | - | -
rxn00686: 5,6,7,8-Tetrahydrofolate:NADP+ oxidoreductase | NADPH + H+ + Dihydrofolate -> NADP + Tetrahydrofolate | cytosol | 1.5.1.3 | - | -
rxn00907: 5,10-methylenetetrahydrofolate:NADP+ oxidoreductase | NADP + 5-10-Methylenetetrahydrofolate <-> NADPH + 5-10-Methenyltetrahydrofolate | cytosol | 1.5.1.5 | - | -
rxn01652: S-Aminomethyldihydrolipoylprotein:(6S)-tetrahydrofolate | H2O + 5-10-Methenyltetrahydrofolate <-> H+ + 5-Formyltetrahydrofolate | cytosol | 2.1.2.10 | - | -
rxn01653: 5-Formyltetrahydrofolate cyclo-ligase (ADP-forming) | ATP + 5-Formyltetrahydrofolate -> ADP + Phosphate + 5-10-Methenyltetrahydrofolate | cytosol | 6.3.3.2 | - | -
rxn03005 | H2O + 5-10-Methenyltetrahydrofolate + GAR -> 2 H+ + Tetrahydrofolate + N-Formyl-GAR | cytosol | 2.1.2.2 | - | -
rxn02283: 5-Formyltetrahydrofolate:L-glutamate N-formiminotransferase | L-Glutamate + 5-Formyltetrahydrofolate -> H+ + Tetrahydrofolate + N-Formyl-L-glutamate | cytosol | 2.1.2.5 | - | -
rxn00910: 5-methyltetrahydrofolate:NADP+ oxidoreductase | NADPH + H+ + 5-10-Methylenetetrahydrofolate -> NADP + 5-Methyltetrahydrofolate | cytosol | 1.5.1.20, 1.7.99.5 | - | -
rxn01601: Dihydrofolate:NAD+ oxidoreductase | NAD + Dihydrofolate -> NADH + H+ + Folate | cytosol | 1.5.1.3 | - | -
rxn01602: Dihydrofolate:NADP+ oxidoreductase | NADP + Dihydrofolate -> NADPH + H+ + Folate | cytosol | 1.5.1.3 | - | -
rxn01654: 5-Formiminotetrahydrofolate ammonia-lyase (cyclizing) | 2 H+ + 5-Formiminotetrahydrofolate -> NH3 + 5-10-Methenyltetrahydrofolate | cytosol | 4.3.1.4 | - | -
rxn04954: 5-methyltetrahydrofolate:NAD+ oxidoreductase | NADH + H+ + 5-10-Methylenetetrahydrofolate -> NAD + 5-Methyltetrahydrofolate | cytosol | 1.5.1.20 | - | -